EMBL GEMs Pseudooceanicola batsensis HTCC2597, a genome-scale metabolic model of Pseudooceanicola batsensis HTCC2597: subsystems with one or two reactions
The model file names no subsystems; reactions are grouped by the subsystem or pathway that their identifiers have in BiGG, VMH, KEGG or MetaCyc, so a group may be only a fragment of its pathway.

Benzoate degradation
1. 3-oxoadipyl-CoA thiolase (3OXCOAT), EC 2.3.1.174
   CoA + 3-Oxoadipyl-CoA → Acetyl-CoA + Succinyl-CoA  (cytosol)
   Genes: WP_009804213.1 or WP_009806167.1 or WP_009806406.1

Urea cycle and metabolism of amino groups
1. 4-Aminobutyraldehyde:NAD+ oxidoreductase (4ABUTD), EC 1.2.1.3
   4-Aminobutanal + H2O + NADP+ → 4-Aminobutanoate + 2 H+ + NADPH  (cytosol)
   Genes: WP_009806928.1

Aminosugars metabolism
1. Phosphoacetylglucosamine mutase (ACGAMPM), EC 5.4.2.3
   N-Acetyl-D-glucosamine 6-phosphate ⇌ N-Acetyl-D-glucosamine 1-phosphate  (cytosol)

Carbohydrate Metabolism
1. Acetolactate decarboxylase (ACLDC), EC 4.1.1.5
   (S)-2-Acetolactate + H+ → CO2 + R Acetoin  (cytosol)

Nucleotide Metabolism
1. Adenylate kinase (Inorganic triphosphate) (ADK2), EC 2.7.4.3
   AMP + Inorganic triphosphate ⇌ ADP + Diphosphate  (cytosol)
   Genes: WP_009805792.1
2. CTP synthase  NH3 (CTPS1), EC 6.3.4.2
   ATP + Ammonium + UTP → ADP + CTP + 2 H+ + Phosphate  (cytosol)
   Genes: WP_009804397.1

Nucleotides
1. Adenylate kinase (d form) (ADKd)
   DAMP + DATP ⇌ 2 DADP  (cytosol)
   Genes: WP_009805792.1
2. Sulfate adenylyltransferase (SADT), EC 2.7.7.4
   ATP + H+ + Sulfate → Adenosine 5'-phosphosulfate + Diphosphate  (cytosol)
   Genes: WP_009805669.1

Transport of unknown mechanism
1. Acetamide transport, extracellular (ADtr)
   Acetamide [extracellular space] ⇌ Acetamide [cytosol]

Purine metabolism (De novo)
1. Phosphoribosylaminoimidazole carboxylase  ATP dependent (AIRC1)
   5-amino-1-(5-phospho-D-ribosyl)imidazole + ATP + CO2 + H2O → 5-amino-1-(5-phospho-D-ribosyl)imidazole-4-carboxylate + ADP + 2 H+ + Phosphate  (cytosol)
   Genes: WP_009805675.1 and WP_009805676.1

IMP Biosynthesis
1. Phosphoribosylaminoimidazole carboxylase (AIRCr), EC 4.1.1.21
   5-amino-1-(5-phospho-D-ribosyl)imidazole + CO2 ⇌ 5-amino-1-(5-phospho-D-ribosyl)imidazole-4-carboxylate + H+  (cytosol)
   Genes: WP_009805675.1 and WP_009805676.1

Stickland Reaction
1. D-alanine transaminase (ALATA_D), EC 2.6.1.21
   2-Oxoglutarate + D-Alanine ⇌ D-Glutamate + Pyruvate  (cytosol)
   Genes: WP_086000838.1

Redox Metabolism
1. Aldehyde dehydrogenase  formaldehyde  NAD (ALDD1), EC 1.2.1.46
   Formaldehyde + H2O + NAD+ → Formate + 2 H+ + NADH  (cytosol)
   Genes: WP_009807143.1 or WP_040608927.1

Glycine, serine and threonine metabolism
1. Betaine-aldehyde dehydrogenase (BETALDHx), EC 1.2.1.8
   Betaine aldehyde + H2O + NAD+ → Glycine betaine + 2 H+ + NADH  (cytosol)
   Genes: WP_009806032.1

Alternate Carbon and Nitrogen source, Amines and Polyamines Metabolism
1. Betaine-aldehyde dehydrogenase (BETALDHy), EC 1.2.1.8
   Betaine aldehyde + H2O + NADP+ → Glycine betaine + 2 H+ + NADPH  (cytosol)
   Genes: WP_009806032.1
2. CHOLINE-SULFATASE-RXN (CHOLSH), EC 3.1.6.6
   H2O + Choline sulfate → Choline + H+ + Sulfate  (cytosol)
   Genes: WP_009806031.1

Other function
1. Choline dehydrogenase  FAD dependent (CHOLD2), EC 1.1.99.1
   Choline + FAD → Betaine aldehyde + FADH2  (cytosol)
   Genes: WP_007120592.1

Fatty Acid Metabolism
1. Fatty acid synthase  n C120 (FAS120), EC 2.3.1.85
   Decanoate (n-C10:0) + 3 H+ + Malonyl-CoA + 2 NADPH → CO2 + CoA + Dodecanoate (n-C12:0) + H2O + 2 NADP+  (cytosol)

Methane metabolism
1. Formate dehydrogenase (FDH), EC 1.2.1.2
   Formate + NAD+ → CO2 + NADH  (cytosol)
   Genes: (WP_009804471.1 and WP_009805590.1) or (WP_009805587.1 and WP_009805588.1 and WP_009805589.1 and WP_009805591.1)

Phosphate and sulfur
1. FMN dependent monooxygenase  hexanesulfonate (FDMO3_1)
   O2 + Flavin mononucleotide reduced + Hexanesulfonate → FMN + H+ + H2O + Sulfite + Hexanal  (cytosol)
2. FMN dependent monooxygenase  taurine (FDMO4_1)
   O2 + Taurine + Flavin mononucleotide reduced → FMN + H+ + H2O + Sulfite + Aminoacetaldehyde  (cytosol)

Energy Metabolism
1. Quinon:iron(III) oxidoreductase (FERIRDe)
   2 Fe3+ [extracellular space] + Ubiquinol [cytosol] → 2 Fe2+ [extracellular space] + 2 H+ [extracellular space] + Ubiquinone [cytosol]
2. Succinate dehydrogenase cytochrome b (SUCD3)
   FADH2 + Ubiquinone → FAD + Ubiquinol  (cytosol)
   Genes: WP_009805371.1

Membrane bioenergetics
1. FMN reductase  NADPH dependent (FMNRy)
   FMN + H+ + NADPH → NADP+ + Flavin mononucleotide reduced  (cytosol)

Photosynthesis
1. Ferredoxin---NADP+ reductase (FNOR), EC 1.18.1.2
   H+ + NADP+ + 2 Reduced ferredoxin ⇌ NADPH + 2 Oxidized ferredoxin  (cytosol)

Galactose metabolism
1. Galactose 1 phosphate uridylyltransferase (GALT), EC 2.7.7.64
   Alpha-D-Galactose 1-phosphate + H+ + UTP ⇌ Diphosphate + UDPgalactose  (cytosol)

Membrane Metabolism
1. GGLUCT2
   5 L Glutamyl L alanine → L-Alanine + 5-Oxoproline  (cytosol)

Glyoxylate Metabolism
1. Glycolate dehydrogenase (NAD) (GLYCLTDx), EC 1.1.1.79
   Glyoxylate + H+ + NADH → Glycolate + NAD+  (cytosol)
   Genes: WP_009805686.1 or WP_040609274.1
2. Glycolate dehydrogenase (NADP) (GLYCLTDy), EC 1.1.1.79
   Glyoxylate + H+ + NADPH → Glycolate + NADP+  (cytosol)
   Genes: WP_009805686.1 or WP_040609274.1

Purine metabolism
1. Gnnuc (GNNUC), EC 3.2.2.8
   Guanosine + H2O → Guanine + D-Ribose  (cytosol)
   Genes: WP_009805090.1

Terpenoid backbone biosynthesis
1. Hydroxymethylglutaryl-CoA lyase (HMGL), EC 4.1.3.4
   Hydroxymethylglutaryl CoA → Acetoacetate + Acetyl-CoA  (cytosol)
   Genes: WP_009804298.1

Amino acids and related molecules
1. Histidinol phosphate transaminase (HSTPTr), EC 2.6.1.9
   L-Glutamate + 3-(Imidazol-4-yl)-2-oxopropyl phosphate → 2-Oxoglutarate + H+ + L-Histidinol phosphate  (cytosol)
   Genes: WP_009806070.1
2. Ornithine carbamoyltransferase (OCBT_1), EC 2.1.3.3
   Carbamoyl phosphate + L Ornithine ⇌ L-Citrulline + H+ + Phosphate  (cytosol)
   Genes: WP_009805521.1

Fatty acid elongation
1. B-ketoacyl synthetase (palmitate, n-C16:0) (KAS8), EC 2.3.1.85
   Acetyl-CoA + 20 H+ + 7 Malonyl-CoA + 14 NADPH → 7 CO2 + 8 CoA + 6 H2O + Hexadecanoate (n-C16:0) + 14 NADP+  (cytosol)
   Genes: WP_009804739.1 and WP_009804990.1

Channel-type facilitator
1. Potassium transport out via proton antiport (Kt3r)
   Potassium [cytosol] + H+ [extracellular space] → H+ [cytosol] + Potassium [extracellular space]
   Genes: WP_009806001.1 or WP_009806002.1 or WP_009806003.1 or WP_009806005.1 or WP_009806006.1

Starch and sucrose metabolism
1. Alpha glucosidase (MALT), EC 3.2.1.20
   H2O + Maltose → 2 D-Glucose  (cytosol)

Inositol phosphate metabolism
1. Myo Inositol 1 phosphate synthase (MI1PS), EC 5.5.1.4
   D-Glucose 6-phosphate → 1D-myo-Inositol 1-phosphate  (cytosol)
   Genes: WP_040609443.1

1 2 Propanediol Catabolism
1. Methylmalonate-semialdehyde dehydrogenase (propanol) (MMSAD2), EC 1.2.1.87
   CoA + NAD+ + Propanal ⇌ H+ + NADH + Propanoyl-CoA  (cytosol)
   Genes: WP_009804544.1

Inositol Metabolism
1. Methylmalonate-semialdehyde dehydrogenase (malonic semialdehyde) (MMSAD3), EC 1.2.1.27
   CoA + Malonate semialdehyde + NAD+ → Acetyl-CoA + CO2 + NADH  (cytosol)
   Genes: WP_009804544.1

NAD Metabolism
1. Nicotinate-mononucleotide adenylyltransferase (NADS2), EC 6.3.5.1
   ATP + Deamino-NAD+ + L-Glutamine + H2O → AMP + L-Glutamate + H+ + NAD+ + Diphosphate  (cytosol)
   Genes: WP_009805524.1
2. Purine nucleoside phosphorylase (PNP), EC 2.4.2.1
   Phosphate + N Ribosylnicotinamide C11H15N2O5 ⇌ H+ + Nicotinamide + Alpha-D-Ribose 1-phosphate  (cytosol)
   Genes: WP_009806122.1

Other
1. Ammomnium proton dissociation (NH3c)
   H+ + Ammonia ⇌ Ammonium  (cytosol)
   Genes: none (spontaneous)

Biomass and maintenance functions
1. Nucleoside-triphosphatase (ATP) (NTP1), EC 3.6.4.9
   ATP + H2O → ADP + H+ + Phosphate  (cytosol)
   Genes: WP_009806577.1 or WP_009807345.1
2. ATP maintenance requirement (ATPM), EC 3.6.1.15, 3.6.1.3, 3.6.1.5
   ATP + H2O → ADP + H+ + Phosphate  (cytosol)
   Genes: none (spontaneous)

Glutathione metabolism
1. 5-Oxoproline amidohydrolase (ATP-hydrolysing) (ir) (OPAH), EC 3.5.2.9
   ATP + 2 H2O + 5-Oxoproline → ADP + L-Glutamate + H+ + Phosphate  (cytosol)
   Genes: WP_009803720.1 or WP_009803751.1

Gluconeogenesis
1. Pyruvate dehydrogenase (lipoamide) (PDHa), EC 1.2.4.1
   H+ + Pyruvate + Lipoamide → CO2 + S-Acetyldihydrolipoamide  (cytosol)
   Genes: WP_040608957.1
2. Pyruvate dehydrogenase (dihydrolipoamide) reversible (PDHbr), EC 2.3.1.12
   CoA + S-Acetyldihydrolipoamide ⇌ Acetyl-CoA + Dihydrolipoamide  (cytosol)

Respiration
1. Polyphosphate kinase (PPK2r)
   ATP + Diphosphate → ADP + Inorganic triphosphate  (cytosol)
   Genes: WP_009804393.1 or WP_009807277.1
2. Polyphosphate kinase (PPKr)
   ATP + Phosphate → ADP + Diphosphate  (cytosol)
   Genes: WP_009804393.1

Secondary transporters
1. D sorbitol transport in via proton symport (SBTt2)
   H+ [extracellular space] + D-Sorbitol [extracellular space] → H+ [cytosol] + D-Sorbitol [cytosol]

Alanine, aspartate and glutamate metabolism
1. Serine-pyruvate aminotransferase (SPTc), EC 2.6.1.51
   Pyruvate + L-Serine ⇌ L-Alanine + Hydroxypyruvate  (cytosol)
   Genes: WP_009805980.1

Oxidoreduction of electron transfer metabolites
1. Succinyl-coA reductase (NADPH) (SSCOARy), EC 1.2.1.76
   H+ + NADPH + Succinyl-CoA ⇌ CoA + NADP+ + Succinic semialdehyde  (cytosol)
   Genes: WP_009806940.1

SUCC transport
1. Succinate transport via ABC system (SUCCabc)
   ATP [cytosol] + H2O [cytosol] + Succinate [extracellular space] → ADP [cytosol] + H+ [cytosol] + Phosphate [cytosol] + Succinate [cytosol]
   Genes: WP_009803827.1

Cofactor and Prosthetic Group Metabolism
1. Hydrogen peroxide reductase (thioredoxin) (THIORDXi), EC 1.11.1.16
   Hydrogen peroxide + Reduced thioredoxin → 2 H2O + Oxidized thioredoxin  (cytosol)
   Genes: (WP_009804559.1 and WP_009806618.1) or (WP_009804559.1 and WP_009806746.1)

ATP-driven transport
1. L-threonine transport via ABC system (THRabc)
   ATP [cytosol] + H2O [cytosol] + L-Threonine [extracellular space] → ADP [cytosol] + H+ [cytosol] + Phosphate [cytosol] + L-Threonine [cytosol]
   Genes: (WP_009803759.1 and WP_009804021.1 and WP_009804102.1 and WP_009804106.1 and WP_009806966.1) or (WP_009803760.1 and WP_009804102.1 and WP_009804106.1 and WP_009807408.1 and WP_040609555.1)

Thiamine metabolism
1. Thiaminase (TMN), EC 3.5.99.2
   H2O + Thiamin → 4-Amino-5-hydroxymethyl-2-methylpyrimidine + 4-Methyl-5-(2-hydroxyethyl)-thiazole + H+  (cytosol)
   Genes: WP_009804800.1

Tryptophan metabolism
1. Tryptophan transaminase (TRPTA), EC 2.6.1.27
   2-Oxoglutarate + L-Tryptophan ⇌ L-Glutamate + Indolepyruvate  (cytosol)
   Genes: WP_009804082.1 or WP_009804490.1 or WP_009804749.1 or WP_009806484.1 or WP_009807000.1

Aminosugar metabolism
1. UDP-N-acetyl-D-glucosamine 2-epimerase (Hydrolysis) (UAG2EMA), EC 5.1.3.7
   H2O + UDP-N-acetyl-D-glucosamine → N-Acetyl-D-mannosamine + H+ + UDP  (cytosol)
   Genes: WP_009806828.1

UREA CYCLE
1. Urease (UREA), EC 3.5.1.5
   2 H+ + H2O + Urea → CO2 + 2 Ammonium  (cytosol)
   Genes: WP_009805639.1 and WP_009805641.1 and WP_009805643.1

Transport, ABC system
1. Urea transport via ABC system (periplasm) (UREAabcpp)
   ATP [cytosol] + H2O [cytosol] + Urea [periplasm] → ADP [cytosol] + H+ [cytosol] + Phosphate [cytosol] + Urea [cytosol]
   Genes: WP_009807219.1 and WP_009807220.1 and WP_009807221.1 and WP_040609176.1 and WP_040609449.1